Siroheme biosynthesis in Oceanimonas doudoroffii

Class: Porphyrin-containing compound metabolism. Proteins placed by automatic annotation (unreviewed entries).

Sub-pathway: precorrin-2 from uroporphyrinogen III
Step 1 of 1: uroporphyrinogen-III C-methyltransferase (EC 2.1.1.107); precorrin-2 dehydrogenase (EC 1.3.1.76); sirohydrochlorin ferrochelatase (EC 4.99.1.4). Genes: cobA (B6S08_17300, A0A233RAU1)
  uroporphyrinogen III + 2 S-adenosyl-L-methionine = precorrin-2 + 2 S-adenosyl-L-homocysteine + H(+) [RHEA:32459]
  precorrin-2 + NAD(+) = sirohydrochlorin + NADH + 2 H(+) [RHEA:15613]
  siroheme + 2 H(+) = sirohydrochlorin + Fe(2+) [RHEA:24360]

Not placed at a step:
Other members. Genes: cobA (B6S08_09215, A0A233RJT2)
